Fructose and mannose metabolism - Oecophyllibacter saccharovorans
KEGG pathway neh00051
Organism: Oecophyllibacter saccharovorans (Prokaryotes > Bacteria > Alphaproteobacteria > Oecophyllibacter)
Genes are placed on KEGG's reference pathway by orthology. The organism may not use every step.
Only part of this genome's gene assignments is listed here.
Class: Metabolism > Carbohydrate metabolism

GDP-Man biosynthesis, Fru-6P => GDP-Man (module M01000, complete in this genome)
Step 1: D-Fructose 6-phosphate <=> D-Mannose 6-phosphate. D-Mannose 6-phosphate <=> D-Fructose 6-phosphate (R00772, EC 5.3.1.8). Catalysed by mannose-1-phosphate guanylyltransferase / mannose-6-phosphate isomerase: E3E11_06240.
Step 2: D-Mannose 6-phosphate <=> D-Mannose 1-phosphate (R01818, EC 5.4.2.8). Catalysed by phosphomannomutase: E3E11_00585.
Step 3: D-Mannose 1-phosphate => GDP-mannose. GTP + D-Mannose 1-phosphate <=> Diphosphate + GDP-mannose (R00885, EC 2.7.7.13). Catalysed by mannose-1-phosphate guanylyltransferase / mannose-6-phosphate isomerase: E3E11_06240.

Further reactions
* D-Fructose => D-Fructose 6-phosphate. ATP + D-Fructose <=> ADP + D-Fructose 6-phosphate (R00760, EC 2.7.1.4). Catalysed by fructokinase: E3E11_04140.
* D-Fructose 1,6-bisphosphate => D-Fructose 6-phosphate. D-Fructose 1,6-bisphosphate + H2O <=> D-Fructose 6-phosphate + Orthophosphate (R00762, EC 3.1.3.11). Catalysed by fructose-1,6-bisphosphatase II / sedoheptulose-1,7-bisphosphatase: glpX (E3E11_03130).
* D-Fructose 1,6-bisphosphate <=> D-Glyceraldehyde 3-phosphate. D-Fructose 1,6-bisphosphate <=> Glycerone phosphate + D-Glyceraldehyde 3-phosphate (R01068, EC 4.1.2.13). Catalysed by fructose-bisphosphate aldolase, class II: fbaA (E3E11_04865).
* D-Glyceraldehyde 3-phosphate <=> Glycerone phosphate (R01015, EC 5.3.1.1). Catalysed by triosephosphate isomerase (TIM): tpiA (E3E11_07865).
* D-Fructose 1-phosphate <=> Glycerone phosphate + D-Glyceraldehyde (R02568, EC 4.1.2.13). Catalysed by fructose-bisphosphate aldolase, class II: fbaA.

Modules complete in this genome
* GDP-Man biosynthesis, Fru-6P => GDP-Man (M01000)
